Organism: Thioalkalivibrio versutus. Proteins placed by automatic annotation (unreviewed entries).

Other members. Genes: acpP (TVD_06725, A0A0G3G881)

Pathway: KDO(2)-lipid A biosynthesis (glycolipid biosynthesis) in Thioalkalivibrio versutus.
